Organism: Musa acuminata
Source: PlantRegMap
Method: promoter scan with the factor's binding motif, no further support

Genes with the motif in their promoter (286):
GSMUA_Achr6G04170_001, GSMUA_Achr7G06260_001, GSMUA_AchrUn_randomG21990_001, GSMUA_Achr8G17700_001, GSMUA_Achr11G21310_001, GSMUA_AchrUn_randomG21100_001, GSMUA_Achr7G24250_001, GSMUA_Achr7G15930_001, GSMUA_Achr1G03030_001, GSMUA_Achr7G09570_001, GSMUA_Achr2G23150_001, GSMUA_Achr1G02590_001, GSMUA_Achr1G01760_001, GSMUA_Achr4G02390_001, GSMUA_AchrUn_randomG21980_001, GSMUA_Achr1G08190_001, GSMUA_Achr1G03990_001, GSMUA_Achr10G25990_001, GSMUA_Achr7G18790_001, GSMUA_Achr10G11140_001, GSMUA_Achr9G00540_001, GSMUA_Achr4G25370_001, GSMUA_Achr1G24690_001, GSMUA_Achr6G26330_001, GSMUA_Achr11G18310_001,
GSMUA_Achr6G01100_001, GSMUA_Achr5G20760_001, GSMUA_Achr7G23730_001, GSMUA_Achr9G07260_001, GSMUA_AchrUn_randomG06820_001, GSMUA_Achr10G04980_001, GSMUA_Achr1G05250_001, GSMUA_Achr3G11140_001, GSMUA_Achr5G23840_001, GSMUA_Achr1G03700_001, GSMUA_Achr3G05620_001, GSMUA_Achr2G11000_001, GSMUA_Achr7G22350_001, GSMUA_Achr2G09370_001, GSMUA_Achr10G10440_001, GSMUA_Achr3G06900_001, GSMUA_Achr8G26030_001, GSMUA_Achr5G19070_001, GSMUA_Achr8G20130_001, GSMUA_Achr4G17530_001, GSMUA_Achr7G12460_001, GSMUA_Achr11G21140_001, GSMUA_Achr1G09110_001, GSMUA_Achr6G26110_001, GSMUA_Achr11G22410_001,
GSMUA_Achr3G31460_001, GSMUA_Achr7G15650_001, GSMUA_Achr10G27900_001, GSMUA_Achr8G01350_001, GSMUA_Achr11G21490_001, GSMUA_Achr8G20470_001, GSMUA_Achr5G19140_001, GSMUA_Achr9G20990_001, GSMUA_Achr9G24280_001, GSMUA_Achr11G20860_001, GSMUA_Achr9G22040_001, GSMUA_Achr6G00900_001, GSMUA_Achr5G14940_001, GSMUA_Achr6G00470_001, GSMUA_Achr6G32280_001, GSMUA_Achr7G01270_001, GSMUA_Achr5G15470_001, GSMUA_Achr4G01700_001, GSMUA_Achr5G07610_001, GSMUA_Achr10G18110_001, GSMUA_Achr4G20890_001, GSMUA_Achr11G21540_001, GSMUA_Achr5G12360_001, GSMUA_Achr4G28340_001, GSMUA_Achr6G21370_001,
GSMUA_Achr7G11120_001, GSMUA_Achr9G13750_001, GSMUA_Achr6G26620_001, GSMUA_Achr6G21360_001, GSMUA_Achr2G16220_001, GSMUA_Achr6G10960_001, GSMUA_Achr8G23380_001, GSMUA_Achr8G04980_001, GSMUA_Achr6G25400_001, GSMUA_Achr1G15170_001, GSMUA_Achr8G26260_001, GSMUA_Achr9G06150_001, GSMUA_Achr6G24960_001, GSMUA_Achr5G14632_001, GSMUA_Achr5G29000_001, GSMUA_Achr6G01650_001, GSMUA_Achr5G11320_001, GSMUA_Achr1G21100_001, GSMUA_Achr4G02970_001, GSMUA_Achr6G27370_001, GSMUA_Achr3G14140_001, GSMUA_Achr9G06240_001, GSMUA_Achr8G22390_001, GSMUA_Achr8G10570_001, GSMUA_Achr7G24330_001,
GSMUA_Achr4G08402_001, GSMUA_Achr9G08770_001, GSMUA_Achr6G01760_001, GSMUA_Achr1G10680_001, GSMUA_Achr9G29430_001, GSMUA_Achr2G13890_001, GSMUA_Achr9G27700_001, GSMUA_Achr3G30982_001, GSMUA_Achr3G06450_001, GSMUA_Achr6G04060_001, GSMUA_Achr10G14460_001, GSMUA_Achr7G16440_001, GSMUA_Achr4G21020_001, GSMUA_Achr10G11190_001, GSMUA_Achr7G11350_001, GSMUA_AchrUn_randomG23520_001, GSMUA_Achr6G24970_001, GSMUA_Achr3G12470_001, GSMUA_Achr2G09380_001, GSMUA_Achr8G09580_001, GSMUA_Achr4G30160_001, GSMUA_Achr7G10840_001, GSMUA_Achr9G24580_001, GSMUA_Achr6G14990_001, GSMUA_Achr3G30270_001,
GSMUA_Achr6G18100_001, GSMUA_AchrUn_randomG16410_001, GSMUA_Achr5G15900_001, GSMUA_Achr3G15120_001, GSMUA_Achr9G16680_001, GSMUA_Achr4G28292_001, GSMUA_Achr2G22780_001, GSMUA_AchrUn_randomG09060_001, GSMUA_Achr11G05400_001, GSMUA_Achr11G07000_001, GSMUA_Achr11G00570_001, GSMUA_AchrUn_randomG26140_001, GSMUA_Achr8G26590_001, GSMUA_Achr8G02740_001, GSMUA_Achr5G02310_001, GSMUA_Achr3G25970_001, GSMUA_Achr8G14570_001, GSMUA_Achr9G23880_001, GSMUA_Achr5G29280_001, GSMUA_Achr11G25090_001, GSMUA_Achr1G16220_001, GSMUA_Achr7G22330_001, GSMUA_Achr9G13500_001, GSMUA_Achr3G11020_001, GSMUA_Achr7G01630_001,
GSMUA_AchrUn_randomG24960_001, GSMUA_AchrUn_randomG22040_001, GSMUA_Achr3G00942_001, GSMUA_Achr9G25310_001, GSMUA_Achr10G16610_001, GSMUA_Achr11G19880_001, GSMUA_AchrUn_randomG00600_001, GSMUA_Achr4G01100_001, GSMUA_Achr5G05670_001, GSMUA_AchrUn_randomG16110_001, GSMUA_Achr4G03130_001, GSMUA_Achr3G04290_001, GSMUA_Achr6G22760_001, GSMUA_Achr6G26460_001, GSMUA_Achr11G16640_001, GSMUA_Achr10G27940_001, GSMUA_Achr10G04950_001, GSMUA_Achr2G10990_001, GSMUA_Achr8G22910_001, GSMUA_AchrUn_randomG18420_001, GSMUA_Achr3G15420_001, GSMUA_Achr2G06360_001, GSMUA_Achr1G16550_001, GSMUA_Achr1G01680_001, GSMUA_Achr9G27560_001,
GSMUA_Achr1G25892_001, GSMUA_Achr7G23580_001, GSMUA_Achr5G11200_001, GSMUA_Achr2G16960_001, GSMUA_Achr4G17520_001, GSMUA_Achr3G12230_001, GSMUA_Achr10G22730_001, GSMUA_Achr9G15630_001, GSMUA_Achr6G04970_001, GSMUA_Achr8G15540_001, GSMUA_Achr7G02140_001, GSMUA_Achr6G12470_001, GSMUA_Achr4G00150_001, GSMUA_Achr3G31130_001, GSMUA_Achr8G03320_001, GSMUA_Achr10G17970_001, GSMUA_Achr8G25460_001, GSMUA_Achr7G04210_001, GSMUA_Achr6G05190_001, GSMUA_Achr9G09240_001, GSMUA_Achr3G17090_001, GSMUA_Achr9G21500_001, GSMUA_Achr1G27460_001, GSMUA_Achr9G05740_001, GSMUA_Achr6G12600_001,
GSMUA_AchrUn_randomG01200_001, GSMUA_Achr6G16270_001, GSMUA_Achr10G30360_001, GSMUA_Achr3G10040_001, GSMUA_Achr8G32460_001, GSMUA_Achr10G24480_001, GSMUA_AchrUn_randomG12540_001, GSMUA_Achr11G17310_001, GSMUA_Achr2G05860_001, GSMUA_Achr6G27800_001, GSMUA_Achr9G29130_001, GSMUA_Achr1G14082_001, GSMUA_Achr4G24550_001, GSMUA_Achr10G23990_001, GSMUA_Achr3G16370_001, GSMUA_Achr5G13612_001, GSMUA_Achr10G06250_001, GSMUA_Achr11G00100_001, GSMUA_Achr11G01730_001, GSMUA_Achr10G22510_001, GSMUA_Achr1G09690_001, GSMUA_Achr8G15390_001, GSMUA_Achr4G18670_001, GSMUA_AchrUn_randomG02670_001, GSMUA_Achr9G20510_001,
GSMUA_Achr6G09680_001, GSMUA_Achr2G03950_001, GSMUA_Achr3G16830_001, GSMUA_Achr10G31470_001, GSMUA_Achr1G11250_001, GSMUA_Achr11G04800_001, GSMUA_Achr7G12730_001, GSMUA_Achr11G02590_001, GSMUA_Achr1G04190_001, GSMUA_AchrUn_randomG04850_001, GSMUA_Achr3G22040_001, GSMUA_Achr3G25510_001, GSMUA_Achr11G23540_001, GSMUA_Achr8G10580_001, GSMUA_Achr5G05900_001, GSMUA_Achr11G18070_001, GSMUA_Achr7G24660_001, GSMUA_Achr9G27430_001, GSMUA_Achr3G05540_001, GSMUA_Achr3G26080_001, GSMUA_Achr10G22100_001, GSMUA_Achr6G18270_001, GSMUA_Achr5G19040_001, GSMUA_Achr5G15120_001, GSMUA_Achr6G00510_001,
GSMUA_Achr4G23090_001, GSMUA_Achr8G21570_001, GSMUA_AchrUn_randomG11950_001, GSMUA_Achr9G26310_001, GSMUA_Achr6G23770_001, GSMUA_Achr3G25392_001, GSMUA_Achr6G19100_001, GSMUA_Achr8G22760_001, GSMUA_Achr9G03180_001, GSMUA_AchrUn_randomG07070_001, GSMUA_Achr5G05580_001, GSMUA_Achr4G30650_001, GSMUA_Achr11G21780_001, GSMUA_Achr9G16690_001, GSMUA_Achr4G08440_001, GSMUA_Achr8G22770_001, GSMUA_Achr7G03710_001, GSMUA_Achr4G11740_001, GSMUA_Achr6G01110_001, GSMUA_Achr10G29700_001, GSMUA_Achr7G04750_001, GSMUA_Achr11G24050_001, GSMUA_Achr2G10670_001, GSMUA_Achr11G05600_001, GSMUA_Achr7G16230_001,
GSMUA_Achr11G24710_001, GSMUA_Achr4G04050_001, GSMUA_Achr1G17380_001, GSMUA_Achr8G18300_001, GSMUA_Achr8G29730_001, GSMUA_AchrUn_randomG17760_001, GSMUA_Achr6G24660_001, GSMUA_Achr4G19580_001, GSMUA_Achr5G20280_001, GSMUA_Achr5G02890_001, GSMUA_Achr4G19040_001

Regulon: GSMUA_Achr4G22960_001 targets
